Tetrahydrofolate biosynthesis in Rubricoccus marinus

Class: Cofactor biosynthesis. Proteins placed by automatic annotation (unreviewed entries).

Sub-pathway: 2-amino-4-hydroxy-6-hydroxymethyl-7,8-dihydropteridine diphosphate from 7,8-dihydroneopterin triphosphate
Step 3 of 4: dihydroneopterin aldolase (EC 4.1.2.25). Genes: BSZ36_02810 (A0A259U3N7)
  7,8-dihydroneopterin = 6-hydroxymethyl-7,8-dihydropterin + glycolaldehyde [RHEA:10540]

Sub-pathway: 7,8-dihydrofolate from 2-amino-4-hydroxy-6-hydroxymethyl-7,8-dihydropteridine diphosphate and 4-aminobenzoate
Step 1 of 2: dihydropteroate synthase (EC 2.5.1.15). Genes: BSZ36_00040 (A0A259TVA9)
  (7,8-dihydropterin-6-yl)methyl diphosphate + 4-aminobenzoate = 7,8-dihydropteroate + diphosphate [RHEA:19949]

Not placed at a step:
Other members. Genes: BSZ36_15065 (A0A259U4B7)
